# Cell wall organisation > pectin > homogalacturonan > biosynthesis > GAUT1:GAUT7 galacturonosyltransferase heterodimer > component GAUT7

Organism: Hordeum vulgare
Source: MapMan bin assignment (PLAZA 5.0)

Genes assigned to this bin (3):
- Horvu_MOREX_2H01G114000
- Horvu_MOREX_4H01G273500
- Horvu_MOREX_5H01G250100

Identifier: 21.3.1.1.1.2
Parent bin: Cell wall organisation > pectin > homogalacturonan > biosynthesis > GAUT1:GAUT7 galacturonosyltransferase heterodimer
